Organism: Litorilituus sediminis. Proteins placed by automatic annotation (unreviewed entries).

Sub-pathway: L-cysteine from L-serine
Step 2 of 2: cysteine synthase (EC 2.5.1.47). Genes: cysK (EMK97_00680, A0A4P6P352), cysK (EMK97_08275, A0A4P6P889)
  O-acetyl-L-serine + hydrogen sulfide = L-cysteine + acetate [RHEA:14829]

Pathway: L-cysteine biosynthesis (amino-acid biosynthesis) in Litorilituus sediminis.
